# Photosynthesis > photophosphorylation > photosystem II > photosynthetic acclimation > regulatory phosphorylation > protein kinase (STN7)

Organism: Erigeron canadensis
Source: MapMan bin assignment (PLAZA 5.0)

Genes assigned to this bin (1):
- ECA233G4417

Identifier: 1.1.1.5.1.1
Parent bin: Photosynthesis > photophosphorylation > photosystem II > photosynthetic acclimation > regulatory phosphorylation
